# Eucgr.B03417 targets

Organism: Eucalyptus grandis
Source: PlantRegMap
Method: promoter scan with the factor's binding motif, no further support

Genes with the motif in their promoter (1249):
Eucgr.A00036, Eucgr.A00096, Eucgr.A00159, Eucgr.A00205, Eucgr.A00211, Eucgr.A00239, Eucgr.A00273, Eucgr.A00328, Eucgr.A00337, Eucgr.A00338, Eucgr.A00341, Eucgr.A00347, Eucgr.A00356, Eucgr.A00383, Eucgr.A00387, Eucgr.A00397, Eucgr.A00433, Eucgr.A00492, Eucgr.A00558, Eucgr.A00725, Eucgr.A00764, Eucgr.A00779, Eucgr.A00833, Eucgr.A00858, Eucgr.A00896,
Eucgr.A00898, Eucgr.A00906, Eucgr.A00908, Eucgr.A00969, Eucgr.A01051, Eucgr.A01096, Eucgr.A01097, Eucgr.A01099, Eucgr.A01105, Eucgr.A01189, Eucgr.A01195, Eucgr.A01225, Eucgr.A01283, Eucgr.A01370, Eucgr.A01433, Eucgr.A01438, Eucgr.A01480, Eucgr.A01513, Eucgr.A01566, Eucgr.A01571, Eucgr.A01598, Eucgr.A01599, Eucgr.A01604, Eucgr.A01668, Eucgr.A01782,
Eucgr.A01818, Eucgr.A01822, Eucgr.A01823, Eucgr.A01824, Eucgr.A01826, Eucgr.A01841, Eucgr.A01858, Eucgr.A01927, Eucgr.A01942, Eucgr.A01980, Eucgr.A02083, Eucgr.A02133, Eucgr.A02136, Eucgr.A02142, Eucgr.A02166, Eucgr.A02167, Eucgr.A02178, Eucgr.A02227, Eucgr.A02236, Eucgr.A02242, Eucgr.A02260, Eucgr.A02262, Eucgr.A02309, Eucgr.A02342, Eucgr.A02390,
Eucgr.A02396, Eucgr.A02412, Eucgr.A02496, Eucgr.A02505, Eucgr.A02558, Eucgr.A02642, Eucgr.A02647, Eucgr.A02657, Eucgr.A02683, Eucgr.A02719, Eucgr.A02734, Eucgr.A02743, Eucgr.A02754, Eucgr.A02755, Eucgr.A02823, Eucgr.A02824, Eucgr.A02825, Eucgr.A02826, Eucgr.A02827, Eucgr.A02831, Eucgr.A02834, Eucgr.A02885, Eucgr.A02978, Eucgr.B00022, Eucgr.B00073,
Eucgr.B00135, Eucgr.B00140, Eucgr.B00217, Eucgr.B00224, Eucgr.B00288, Eucgr.B00291, Eucgr.B00322, Eucgr.B00342, Eucgr.B00391, Eucgr.B00417, Eucgr.B00453, Eucgr.B00458, Eucgr.B00462, Eucgr.B00465, Eucgr.B00470, Eucgr.B00533, Eucgr.B00551, Eucgr.B00700, Eucgr.B00717, Eucgr.B00725, Eucgr.B00727, Eucgr.B00734, Eucgr.B00758, Eucgr.B00804, Eucgr.B00835,
Eucgr.B00837, Eucgr.B00843, Eucgr.B00887, Eucgr.B01028, Eucgr.B01031, Eucgr.B01121, Eucgr.B01149, Eucgr.B01228, Eucgr.B01324, Eucgr.B01326, Eucgr.B01328, Eucgr.B01342, Eucgr.B01426, Eucgr.B01491, Eucgr.B01500, Eucgr.B01517, Eucgr.B01524, Eucgr.B01526, Eucgr.B01598, Eucgr.B01712, Eucgr.B01722, Eucgr.B01763, Eucgr.B01816, Eucgr.B01905, Eucgr.B01944,
Eucgr.B01992, Eucgr.B02118, Eucgr.B02131, Eucgr.B02150, Eucgr.B02178, Eucgr.B02237, Eucgr.B02272, Eucgr.B02311, Eucgr.B02345, Eucgr.B02353, Eucgr.B02371, Eucgr.B02373, Eucgr.B02390, Eucgr.B02391, Eucgr.B02392, Eucgr.B02398, Eucgr.B02414, Eucgr.B02446, Eucgr.B02467, Eucgr.B02608, Eucgr.B02611, Eucgr.B02628, Eucgr.B02649, Eucgr.B02683, Eucgr.B02733,
Eucgr.B02760, Eucgr.B02853, Eucgr.B02878, Eucgr.B03018, Eucgr.B03019, Eucgr.B03051, Eucgr.B03156, Eucgr.B03165, Eucgr.B03272, Eucgr.B03285, Eucgr.B03305, Eucgr.B03398, Eucgr.B03437, Eucgr.B03466, Eucgr.B03486, Eucgr.B03504, Eucgr.B03508, Eucgr.B03561, Eucgr.B03606, Eucgr.B03614, Eucgr.B03678, Eucgr.B03691, Eucgr.B03706, Eucgr.B03721, Eucgr.B03731,
Eucgr.B03756, Eucgr.B03784, Eucgr.B03789, Eucgr.B03797, Eucgr.B03814, Eucgr.B03845, Eucgr.B03866, Eucgr.B03908, Eucgr.B03921, Eucgr.B03922, Eucgr.B03966, Eucgr.B03981, Eucgr.B03986, Eucgr.B04017, Eucgr.B04038, Eucgr.C00012, Eucgr.C00064, Eucgr.C00113, Eucgr.C00119, Eucgr.C00129, Eucgr.C00185, Eucgr.C00188, Eucgr.C00251, Eucgr.C00279, Eucgr.C00281,
Eucgr.C00284, Eucgr.C00299, Eucgr.C00319, Eucgr.C00353, Eucgr.C00371, Eucgr.C00512, Eucgr.C00530, Eucgr.C00644, Eucgr.C00650, Eucgr.C00651, Eucgr.C00673, Eucgr.C00676, Eucgr.C00707, Eucgr.C00712, Eucgr.C00722, Eucgr.C00731, Eucgr.C00742, Eucgr.C00750, Eucgr.C00764, Eucgr.C00770, Eucgr.C00808, Eucgr.C00814, Eucgr.C00842, Eucgr.C00847, Eucgr.C00859,
Eucgr.C00904, Eucgr.C00905, Eucgr.C00907, Eucgr.C00908, Eucgr.C00909, Eucgr.C00914, Eucgr.C00925, Eucgr.C00940, Eucgr.C00955, Eucgr.C01005, Eucgr.C01041, Eucgr.C01072, Eucgr.C01073, Eucgr.C01084, Eucgr.C01111, Eucgr.C01121, Eucgr.C01179, Eucgr.C01180, Eucgr.C01224, Eucgr.C01295, Eucgr.C01299, Eucgr.C01302, Eucgr.C01353, Eucgr.C01392, Eucgr.C01400,
Eucgr.C01418, Eucgr.C01428, Eucgr.C01440, Eucgr.C01473, Eucgr.C01504, Eucgr.C01535, Eucgr.C01536, Eucgr.C01581, Eucgr.C01671, Eucgr.C01709, Eucgr.C01749, Eucgr.C01809, Eucgr.C01899, Eucgr.C02015, Eucgr.C02016, Eucgr.C02026, Eucgr.C02126, Eucgr.C02193, Eucgr.C02290, Eucgr.C02293, Eucgr.C02596, Eucgr.C02662, Eucgr.C02666, Eucgr.C02726, Eucgr.C02760,
Eucgr.C02762, Eucgr.C02789, Eucgr.C02790, Eucgr.C02858, Eucgr.C02889, Eucgr.C02960, Eucgr.C02978, Eucgr.C03071, Eucgr.C03078, Eucgr.C03157, Eucgr.C03180, Eucgr.C03197, Eucgr.C03298, Eucgr.C03388, Eucgr.C03464, Eucgr.C03653, Eucgr.C03666, Eucgr.C03702, Eucgr.C03710, Eucgr.C03732, Eucgr.C03795, Eucgr.C03804, Eucgr.C03812, Eucgr.C03882, Eucgr.C03884,
Eucgr.C03943, Eucgr.C04005, Eucgr.C04019, Eucgr.C04056, Eucgr.C04134, Eucgr.C04175, Eucgr.C04220, Eucgr.C04384, Eucgr.D00004, Eucgr.D00019, Eucgr.D00100, Eucgr.D00110, Eucgr.D00123, Eucgr.D00196, Eucgr.D00212, Eucgr.D00300, Eucgr.D00305, Eucgr.D00323, Eucgr.D00334, Eucgr.D00350, Eucgr.D00362, Eucgr.D00377, Eucgr.D00412, Eucgr.D00478, Eucgr.D00511,
Eucgr.D00571, Eucgr.D00613, Eucgr.D00617, Eucgr.D00636, Eucgr.D00684, Eucgr.D00687, Eucgr.D00707, Eucgr.D00714, Eucgr.D00738, Eucgr.D00751, Eucgr.D00755, Eucgr.D00767, Eucgr.D00785, Eucgr.D00891, Eucgr.D00897, Eucgr.D01054, Eucgr.D01084, Eucgr.D01140, Eucgr.D01308, Eucgr.D01311, Eucgr.D01314, Eucgr.D01353, Eucgr.D01365, Eucgr.D01398, Eucgr.D01414,
Eucgr.D01437, Eucgr.D01441, Eucgr.D01443, Eucgr.D01444, Eucgr.D01574, Eucgr.D01660, Eucgr.D01664, Eucgr.D01676, Eucgr.D01693, Eucgr.D01707, Eucgr.D01713, Eucgr.D01723, Eucgr.D01738, Eucgr.D01812, Eucgr.D01841, Eucgr.D01848, Eucgr.D01855, Eucgr.D01861, Eucgr.D01867, Eucgr.D01915, Eucgr.D01959, Eucgr.D01977, Eucgr.D01989, Eucgr.D02022, Eucgr.D02048,
Eucgr.D02052, Eucgr.D02054, Eucgr.D02063, Eucgr.D02100, Eucgr.D02127, Eucgr.D02138, Eucgr.D02139, Eucgr.D02141, Eucgr.D02203, Eucgr.D02211, Eucgr.D02219, Eucgr.D02277, Eucgr.D02280, Eucgr.D02301, Eucgr.D02315, Eucgr.D02323, Eucgr.D02325, Eucgr.D02335, Eucgr.D02372, Eucgr.D02382, Eucgr.D02383, Eucgr.D02386, Eucgr.D02464, Eucgr.D02494, Eucgr.D02528,
Eucgr.D02590, Eucgr.D02591, Eucgr.D02613, Eucgr.D02617, Eucgr.D02643, Eucgr.D02654, Eucgr.E00051, Eucgr.E00075, Eucgr.E00101, Eucgr.E00107, Eucgr.E00113, Eucgr.E00259, Eucgr.E00285, Eucgr.E00316, Eucgr.E00328, Eucgr.E00396, Eucgr.E00409, Eucgr.E00492, Eucgr.E00526, Eucgr.E00554, Eucgr.E00586, Eucgr.E00619, Eucgr.E00637, Eucgr.E00650, Eucgr.E00686,
Eucgr.E00700, Eucgr.E00781, Eucgr.E00801, Eucgr.E00844, Eucgr.E00849, Eucgr.E00882, Eucgr.E00909, Eucgr.E00929, Eucgr.E01009, Eucgr.E01011, Eucgr.E01036, Eucgr.E01044, Eucgr.E01073, Eucgr.E01095, Eucgr.E01158, Eucgr.E01184, Eucgr.E01206, Eucgr.E01259, Eucgr.E01260, Eucgr.E01273, Eucgr.E01328, Eucgr.E01342, Eucgr.E01405, Eucgr.E01423, Eucgr.E01567,
Eucgr.E01609, Eucgr.E01610, Eucgr.E01678, Eucgr.E01704, Eucgr.E01754, Eucgr.E01768, Eucgr.E01800, Eucgr.E01806, Eucgr.E01837, Eucgr.E02008, Eucgr.E02170, Eucgr.E02383, Eucgr.E02408, Eucgr.E02541, Eucgr.E02619, Eucgr.E02662, Eucgr.E02747, Eucgr.E02752, Eucgr.E02767, Eucgr.E02789, Eucgr.E02798, Eucgr.E02853, Eucgr.E02861, Eucgr.E02995, Eucgr.E03117,
Eucgr.E03166, Eucgr.E03196, Eucgr.E03242, Eucgr.E03261, Eucgr.E03277, Eucgr.E03362, Eucgr.E03431, Eucgr.E03440, Eucgr.E03445, Eucgr.E03501, Eucgr.E03677, Eucgr.E03680, Eucgr.E03766, Eucgr.E03901, Eucgr.E03968, Eucgr.E04077, Eucgr.E04152, Eucgr.E04247, Eucgr.E04332, Eucgr.F00101, Eucgr.F00103, Eucgr.F00151, Eucgr.F00223, Eucgr.F00235, Eucgr.F00239,
Eucgr.F00299, Eucgr.F00328, Eucgr.F00443, Eucgr.F00456, Eucgr.F00458, Eucgr.F00466, Eucgr.F00478, Eucgr.F00536, Eucgr.F00575, Eucgr.F00710, Eucgr.F00713, Eucgr.F00716, Eucgr.F00728, Eucgr.F00830, Eucgr.F00890, Eucgr.F00903, Eucgr.F01052, Eucgr.F01063, Eucgr.F01067, Eucgr.F01080, Eucgr.F01126, Eucgr.F01129, Eucgr.F01141, Eucgr.F01169, Eucgr.F01185,
Eucgr.F01343, Eucgr.F01366, Eucgr.F01572, Eucgr.F01598, Eucgr.F01625, Eucgr.F01693, Eucgr.F01709, Eucgr.F01903, Eucgr.F01963, Eucgr.F02083, Eucgr.F02125, Eucgr.F02203, Eucgr.F02232, Eucgr.F02239, Eucgr.F02258, Eucgr.F02334, Eucgr.F02357, Eucgr.F02367, Eucgr.F02444, Eucgr.F02499, Eucgr.F02511, Eucgr.F02583, Eucgr.F02589, Eucgr.F02609, Eucgr.F02627,
Eucgr.F02640, Eucgr.F02644, Eucgr.F02703, Eucgr.F02707, Eucgr.F02711, Eucgr.F02717, Eucgr.F02735, Eucgr.F02759, Eucgr.F02763, Eucgr.F02770, Eucgr.F02776, Eucgr.F02782, Eucgr.F02822, Eucgr.F02862, Eucgr.F02906, Eucgr.F03082, Eucgr.F03083, Eucgr.F03119, Eucgr.F03170, Eucgr.F03184, Eucgr.F03249, Eucgr.F03254, Eucgr.F03282, Eucgr.F03306, Eucgr.F03422,
Eucgr.F03424, Eucgr.F03431, Eucgr.F03435, Eucgr.F03465, Eucgr.F03482, Eucgr.F03498, Eucgr.F03507, Eucgr.F03574, Eucgr.F03636, Eucgr.F03650, Eucgr.F03667, Eucgr.F03687, Eucgr.F03689, Eucgr.F03711, Eucgr.F03720, Eucgr.F03737, Eucgr.F03771, Eucgr.F03773, Eucgr.F03776, Eucgr.F03800, Eucgr.F03815, Eucgr.F03823, Eucgr.F03868, Eucgr.F03883, Eucgr.F03886,
Eucgr.F03942, Eucgr.F03948, Eucgr.F04059, Eucgr.F04061, Eucgr.F04068, Eucgr.F04089, Eucgr.F04100, Eucgr.F04140, Eucgr.F04152, Eucgr.F04169, Eucgr.F04202, Eucgr.F04204, Eucgr.F04335, Eucgr.F04345, Eucgr.F04348, Eucgr.F04357, Eucgr.F04377, Eucgr.F04380, Eucgr.F04404, Eucgr.F04419, Eucgr.F04470, Eucgr.F04485, Eucgr.G00004, Eucgr.G00033, Eucgr.G00073,
Eucgr.G00080, Eucgr.G00130, Eucgr.G00323, Eucgr.G00337, Eucgr.G00351, Eucgr.G00353, Eucgr.G00402, Eucgr.G00444, Eucgr.G00450, Eucgr.G00555, Eucgr.G00557, Eucgr.G00688, Eucgr.G00728, Eucgr.G00745, Eucgr.G00753, Eucgr.G00774, Eucgr.G00847, Eucgr.G00873, Eucgr.G00890, Eucgr.G01045, Eucgr.G01076, Eucgr.G01127, Eucgr.G01165, Eucgr.G01186, Eucgr.G01194,
Eucgr.G01195, Eucgr.G01198, Eucgr.G01200, Eucgr.G01245, Eucgr.G01344, Eucgr.G01370, Eucgr.G01407, Eucgr.G01440, Eucgr.G01448, Eucgr.G01465, Eucgr.G01492, Eucgr.G01507, Eucgr.G01609, Eucgr.G01612, Eucgr.G01686, Eucgr.G01764, Eucgr.G01765, Eucgr.G01766, Eucgr.G01829, Eucgr.G01894, Eucgr.G01931, Eucgr.G01952, Eucgr.G01979, Eucgr.G02094, Eucgr.G02152,
Eucgr.G02160, Eucgr.G02198, Eucgr.G02200, Eucgr.G02224, Eucgr.G02228, Eucgr.G02309, Eucgr.G02320, Eucgr.G02322, Eucgr.G02347, Eucgr.G02364, Eucgr.G02413, Eucgr.G02418, Eucgr.G02421, Eucgr.G02443, Eucgr.G02447, Eucgr.G02451, Eucgr.G02475, Eucgr.G02502, Eucgr.G02565, Eucgr.G02569, Eucgr.G02583, Eucgr.G02641, Eucgr.G02683, Eucgr.G02713, Eucgr.G02725,
Eucgr.G02743, Eucgr.G02773, Eucgr.G02780, Eucgr.G02802, Eucgr.G02837, Eucgr.G02884, Eucgr.G02906, Eucgr.G02944, Eucgr.G02948, Eucgr.G02993, Eucgr.G02999, Eucgr.G03040, Eucgr.G03063, Eucgr.G03074, Eucgr.G03110, Eucgr.G03127, Eucgr.G03138, Eucgr.G03207, Eucgr.G03238, Eucgr.G03261, Eucgr.G03266, Eucgr.G03400, Eucgr.H00023, Eucgr.H00086, Eucgr.H00092,
Eucgr.H00106, Eucgr.H00128, Eucgr.H00130, Eucgr.H00147, Eucgr.H00153, Eucgr.H00194, Eucgr.H00327, Eucgr.H00337, Eucgr.H00342, Eucgr.H00348, Eucgr.H00352, Eucgr.H00375, Eucgr.H00382, Eucgr.H00450, Eucgr.H00535, Eucgr.H00540, Eucgr.H00568, Eucgr.H00570, Eucgr.H00589, Eucgr.H00590, Eucgr.H00600, Eucgr.H00644, Eucgr.H00648, Eucgr.H00656, Eucgr.H00725,
Eucgr.H00749, Eucgr.H00750, Eucgr.H00770, Eucgr.H00773, Eucgr.H00861, Eucgr.H00864, Eucgr.H00873, Eucgr.H00878, Eucgr.H00932, Eucgr.H00950, Eucgr.H00953, Eucgr.H00955, Eucgr.H00972, Eucgr.H01017, Eucgr.H01094, Eucgr.H01141, Eucgr.H01260, Eucgr.H01270, Eucgr.H01356, Eucgr.H01473, Eucgr.H01495, Eucgr.H01519, Eucgr.H01520, Eucgr.H01542, Eucgr.H01547,
Eucgr.H01603, Eucgr.H01621, Eucgr.H01659, Eucgr.H01689, Eucgr.H01690, Eucgr.H01953, Eucgr.H01954, Eucgr.H01959, Eucgr.H02079, Eucgr.H02297, Eucgr.H02400, Eucgr.H02402, Eucgr.H02473, Eucgr.H02490, Eucgr.H02498, Eucgr.H02515, Eucgr.H02518, Eucgr.H02524, Eucgr.H02531, Eucgr.H02555, Eucgr.H02561, Eucgr.H02569, Eucgr.H02633, Eucgr.H02639, Eucgr.H02649,
Eucgr.H02748, Eucgr.H02791, Eucgr.H02815, Eucgr.H02826, Eucgr.H02855, Eucgr.H02879, Eucgr.H02913, Eucgr.H02940, Eucgr.H02960, Eucgr.H02990, Eucgr.H02992, Eucgr.H03016, Eucgr.H03032, Eucgr.H03094, Eucgr.H03150, Eucgr.H03158, Eucgr.H03220, Eucgr.H03284, Eucgr.H03290, Eucgr.H03317, Eucgr.H03380, Eucgr.H03396, Eucgr.H03403, Eucgr.H03414, Eucgr.H03416,
Eucgr.H03454, Eucgr.H03480, Eucgr.H03511, Eucgr.H03550, Eucgr.H03552, Eucgr.H03576, Eucgr.H03648, Eucgr.H03732, Eucgr.H03855, Eucgr.H03887, Eucgr.H04025, Eucgr.H04037, Eucgr.H04046, Eucgr.H04056, Eucgr.H04059, Eucgr.H04087, Eucgr.H04099, Eucgr.H04107, Eucgr.H04160, Eucgr.H04186, Eucgr.H04303, Eucgr.H04332, Eucgr.H04334, Eucgr.H04377, Eucgr.H04378,
Eucgr.H04410, Eucgr.H04472, Eucgr.H04481, Eucgr.H04515, Eucgr.H04538, Eucgr.H04561, Eucgr.H04619, Eucgr.H04620, Eucgr.H04633, Eucgr.H04635, Eucgr.H04636, Eucgr.H04638, Eucgr.H04654, Eucgr.H04672, Eucgr.H04724, Eucgr.H04733, Eucgr.H04779, Eucgr.H04798, Eucgr.H04811, Eucgr.H04841, Eucgr.H04934, Eucgr.H05116, Eucgr.I00037, Eucgr.I00056, Eucgr.I00179,
Eucgr.I00255, Eucgr.I00325, Eucgr.I00379, Eucgr.I00428, Eucgr.I00523, Eucgr.I00536, Eucgr.I00554, Eucgr.I00555, Eucgr.I00761, Eucgr.I00763, Eucgr.I00781, Eucgr.I00787, Eucgr.I00789, Eucgr.I00817, Eucgr.I00926, Eucgr.I00932, Eucgr.I00974, Eucgr.I01048, Eucgr.I01081, Eucgr.I01160, Eucgr.I01335, Eucgr.I01365, Eucgr.I01428, Eucgr.I01502, Eucgr.I01547,
Eucgr.I01565, Eucgr.I01568, Eucgr.I01569, Eucgr.I01574, Eucgr.I01601, Eucgr.I01607, Eucgr.I01624, Eucgr.I01636, Eucgr.I01650, Eucgr.I01670, Eucgr.I01694, Eucgr.I01751, Eucgr.I01783, Eucgr.I01789, Eucgr.I01881, Eucgr.I01927, Eucgr.I01959, Eucgr.I01963, Eucgr.I01991, Eucgr.I02041, Eucgr.I02058, Eucgr.I02060, Eucgr.I02092, Eucgr.I02096, Eucgr.I02102,
Eucgr.I02135, Eucgr.I02205, Eucgr.I02222, Eucgr.I02226, Eucgr.I02239, Eucgr.I02241, Eucgr.I02260, Eucgr.I02268, Eucgr.I02303, Eucgr.I02336, Eucgr.I02362, Eucgr.I02376, Eucgr.I02389, Eucgr.I02436, Eucgr.I02476, Eucgr.I02583, Eucgr.I02608, Eucgr.I02638, Eucgr.I02678, Eucgr.I02680, Eucgr.I02712, Eucgr.I02789, Eucgr.J00024, Eucgr.J00094, Eucgr.J00109,
Eucgr.J00130, Eucgr.J00161, Eucgr.J00163, Eucgr.J00180, Eucgr.J00200, Eucgr.J00202, Eucgr.J00269, Eucgr.J00283, Eucgr.J00287, Eucgr.J00313, Eucgr.J00321, Eucgr.J00337, Eucgr.J00358, Eucgr.J00386, Eucgr.J00388, Eucgr.J00389, Eucgr.J00411, Eucgr.J00425, Eucgr.J00484, Eucgr.J00539, Eucgr.J00579, Eucgr.J00639, Eucgr.J00663, Eucgr.J00728, Eucgr.J00732,
Eucgr.J00733, Eucgr.J00737, Eucgr.J00784, Eucgr.J00786, Eucgr.J00790, Eucgr.J00858, Eucgr.J00878, Eucgr.J00889, Eucgr.J00904, Eucgr.J00905, Eucgr.J00960, Eucgr.J00966, Eucgr.J00989, Eucgr.J00999, Eucgr.J01034, Eucgr.J01038, Eucgr.J01052, Eucgr.J01182, Eucgr.J01225, Eucgr.J01264, Eucgr.J01280, Eucgr.J01288, Eucgr.J01341, Eucgr.J01374, Eucgr.J01375,
Eucgr.J01419, Eucgr.J01442, Eucgr.J01485, Eucgr.J01506, Eucgr.J01512, Eucgr.J01577, Eucgr.J01618, Eucgr.J01620, Eucgr.J01649, Eucgr.J01720, Eucgr.J01770, Eucgr.J01789, Eucgr.J01828, Eucgr.J01832, Eucgr.J01882, Eucgr.J01889, Eucgr.J01896, Eucgr.J01901, Eucgr.J01924, Eucgr.J02104, Eucgr.J02166, Eucgr.J02173, Eucgr.J02230, Eucgr.J02260, Eucgr.J02353,
Eucgr.J02395, Eucgr.J02403, Eucgr.J02413, Eucgr.J02496, Eucgr.J02528, Eucgr.J02535, Eucgr.J02565, Eucgr.J02589, Eucgr.J02613, Eucgr.J02697, Eucgr.J02702, Eucgr.J02786, Eucgr.J02850, Eucgr.J02856, Eucgr.J02948, Eucgr.J02994, Eucgr.J03035, Eucgr.J03048, Eucgr.J03051, Eucgr.J03082, Eucgr.J03101, Eucgr.J03137, Eucgr.J03147, Eucgr.K00035, Eucgr.K00088,
Eucgr.K00100, Eucgr.K00148, Eucgr.K00220, Eucgr.K00227, Eucgr.K00235, Eucgr.K00238, Eucgr.K00255, Eucgr.K00274, Eucgr.K00290, Eucgr.K00315, Eucgr.K00326, Eucgr.K00335, Eucgr.K00370, Eucgr.K00395, Eucgr.K00402, Eucgr.K00408, Eucgr.K00429, Eucgr.K00458, Eucgr.K00479, Eucgr.K00540, Eucgr.K00545, Eucgr.K00558, Eucgr.K00564, Eucgr.K00579, Eucgr.K00590,
Eucgr.K00787, Eucgr.K00842, Eucgr.K00862, Eucgr.K00886, Eucgr.K00930, Eucgr.K00931, Eucgr.K00984, Eucgr.K01050, Eucgr.K01064, Eucgr.K01078, Eucgr.K01085, Eucgr.K01194, Eucgr.K01244, Eucgr.K01267, Eucgr.K01334, Eucgr.K01335, Eucgr.K01402, Eucgr.K01483, Eucgr.K01508, Eucgr.K01516, Eucgr.K01536, Eucgr.K01557, Eucgr.K01608, Eucgr.K01670, Eucgr.K01682,
Eucgr.K01683, Eucgr.K01722, Eucgr.K01761, Eucgr.K01766, Eucgr.K01783, Eucgr.K01838, Eucgr.K01860, Eucgr.K01869, Eucgr.K01918, Eucgr.K01952, Eucgr.K01960, Eucgr.K01964, Eucgr.K02006, Eucgr.K02024, Eucgr.K02044, Eucgr.K02069, Eucgr.K02075, Eucgr.K02091, Eucgr.K02126, Eucgr.K02141, Eucgr.K02174, Eucgr.K02179, Eucgr.K02183, Eucgr.K02224, Eucgr.K02237,
Eucgr.K02247, Eucgr.K02273, Eucgr.K02281, Eucgr.K02283, Eucgr.K02299, Eucgr.K02323, Eucgr.K02355, Eucgr.K02437, Eucgr.K02465, Eucgr.K02481, Eucgr.K02493, Eucgr.K02518, Eucgr.K02547, Eucgr.K02560, Eucgr.K02567, Eucgr.K02600, Eucgr.K02617, Eucgr.K02618, Eucgr.K02629, Eucgr.K02663, Eucgr.K02700, Eucgr.K02734, Eucgr.K02807, Eucgr.K02826, Eucgr.K02861,
Eucgr.K02867, Eucgr.K02898, Eucgr.K02912, Eucgr.K02915, Eucgr.K02990, Eucgr.K03012, Eucgr.K03018, Eucgr.K03030, Eucgr.K03054, Eucgr.K03110, Eucgr.K03152, Eucgr.K03203, Eucgr.K03252, Eucgr.K03253, Eucgr.K03284, Eucgr.K03306, Eucgr.K03342, Eucgr.K03417, Eucgr.K03478, Eucgr.K03549, Eucgr.K03561, Eucgr.K03579, Eucgr.K03580, Eucgr.K03597, Eucgr.L00038,
Eucgr.L00040, Eucgr.L00069, Eucgr.L00325, Eucgr.L00471, Eucgr.L00539, Eucgr.L00541, Eucgr.L00739, Eucgr.L00927, Eucgr.L01085, Eucgr.L01093, Eucgr.L01094, Eucgr.L01216, Eucgr.L01254, Eucgr.L01268, Eucgr.L01367, Eucgr.L01441, Eucgr.L01513, Eucgr.L01523, Eucgr.L01548, Eucgr.L01783, Eucgr.L01872, Eucgr.L01909, Eucgr.L01927, Eucgr.L01961, Eucgr.L02166,
Eucgr.L02230, Eucgr.L02265, Eucgr.L02297, Eucgr.L02379, Eucgr.L02525, Eucgr.L02678, Eucgr.L02697, Eucgr.L02714, Eucgr.L02749, Eucgr.L02813, Eucgr.L02860, Eucgr.L02879, Eucgr.L02986, Eucgr.L02994, Eucgr.L02995, Eucgr.L03057, Eucgr.L03082, Eucgr.L03300, Eucgr.L03330, Eucgr.L03359, Eucgr.L03394, Eucgr.L03507, Eucgr.L03509, Eucgr.L03691
